FMN biosynthesis in Neoroseomonas marina

Class: Cofactor biosynthesis. Proteins placed by automatic annotation (unreviewed entries).

Sub-pathway: FMN from riboflavin (ATP route)
Step 1 of 1: riboflavin kinase (EC 2.7.1.26); FAD synthase (EC 2.7.7.2). Genes: GWK16_07100 (A0A848E964)
  riboflavin + ATP = FMN + ADP + H(+) [RHEA:14357]
  FMN + ATP + H(+) = FAD + diphosphate [RHEA:17237]
